Organism: Rhodococcus rhodnii LMG 5362. Proteins placed by automatic annotation (unreviewed entries).

Other members. Genes: Rrhod_3081 (R7WJX3), Rrhod_3082 (R7WJY9), Rrhod_2716 (R7WKY8), Rrhod_2286 (R7WM68)

Pathway: mycobactin biosynthesis (siderophore biosynthesis) in Rhodococcus rhodnii LMG 5362.
